Organism: Raphidocelis subcapitata. Proteins placed by automatic annotation (unreviewed entries).

Other members. Genes: Rsub_12406 (A0A2V0PIQ3)

Pathway: dimethylallyl diphosphate biosynthesis (isoprenoid biosynthesis) in Raphidocelis subcapitata.
